A KEGG organism pathway
Organism: Atlantibacter hermannii (Prokaryotes > Bacteria > Enterobacteria > Atlantibacter)
Projected from a reference pathway through KEGG orthologs, so not all of it need apply to this organism.

## Reaction sequence 1
(1) L-Aspartate => Iminoaspartate. L-Aspartate + Oxygen <=> Iminoaspartate + Hydrogen peroxide (R00481, EC 1.4.3.16). Catalysed by L-aspartate oxidase: nadB (NCTC12129_03812).
(2) Iminoaspartate => Quinolinate. Quinolinate + 2 H2O + Orthophosphate <=> Iminoaspartate + Glycerone phosphate (R04292, EC 2.5.1.72). Catalysed by quinolinate synthase: nadA_2 (NCTC12129_03467).
(3) Quinolinate => Nicotinate D-ribonucleotide. Nicotinate D-ribonucleotide + Diphosphate + CO2 <=> Quinolinate + 5-Phospho-alpha-D-ribose 1-diphosphate (R03348, EC 2.4.2.19). Catalysed by nicotinate-nucleotide pyrophosphorylase (carboxylating): nadC (NCTC12129_00891).
(4) Nicotinate D-ribonucleotide <=> Deamino-NAD+. ATP + Nicotinate D-ribonucleotide <=> Diphosphate + Deamino-NAD+ (R03005, EC 2.7.7.1, 2.7.7.18). Catalysed by nicotinate-nucleotide adenylyltransferase: nadD_1 (NCTC12129_03554); HTH-type transcriptional regulator, transcriptional repressor of NAD biosynthesis genes: nadR_2 (NCTC12129_00715), nadR_3 (NCTC12129_04588).
(5) Deamino-NAD+ => NAD+. ATP + Deamino-NAD+ + Ammonia <=> AMP + Diphosphate + NAD+ (R00189, EC 6.3.1.5). Catalysed by NAD+ synthase: nadE_1 (NCTC12129_02278).

## Further reactions
  Succinate semialdehyde => Succinate. Succinate semialdehyde + NAD+ + H2O <=> Succinate + NADH + H+ (R00713, EC 1.2.1.16, 1.2.1.24). Catalysed by succinate-semialdehyde dehydrogenase / glutarate-semialdehyde dehydrogenase: gabD_2 (NCTC12129_00538); succinate-semialdehyde dehydrogenase: yneI (NCTC12129_02627).
  Succinate semialdehyde => Succinate. Succinate semialdehyde + NADP+ + H2O <=> Succinate + NADPH + H+ (R00714, EC 1.2.1.16, 1.2.1.79). Catalysed by succinate-semialdehyde dehydrogenase / glutarate-semialdehyde dehydrogenase: gabD_2; succinate-semialdehyde dehydrogenase: yneI.
  Nicotinate D-ribonucleotide <=> Nicotinate. Nicotinate D-ribonucleotide + Diphosphate + ADP + Orthophosphate <=> Nicotinate + 5-Phospho-alpha-D-ribose 1-diphosphate + ATP + H2O + H+ (R01724, EC 6.3.4.21). Catalysed by nicotinate phosphoribosyltransferase: pncB (NCTC12129_01869).
  Nicotinate D-ribonucleotide => Nicotinate D-ribonucleoside. Nicotinate D-ribonucleotide + H2O <=> Nicotinate D-ribonucleoside + Orthophosphate (R03346, EC 3.1.3.5). Catalysed by 5'-nucleotidase: nagD_1 (NCTC12129_03528); 5'/3'-nucleotidase: surE (NCTC12129_03945).
  Nicotinate D-ribonucleoside <=> Nicotinate. Nicotinate D-ribonucleoside + Orthophosphate <=> Nicotinate + alpha-D-Ribose 1-phosphate + H+ (R02295, EC 2.4.2.1). Catalysed by purine-nucleoside phosphorylase: xapA (NCTC12129_01416); purine-nucleoside phosphorylase: deoD (NCTC12129_00699).
  Deamino-NAD+ => Nicotinate D-ribonucleotide. Deamino-NAD+ + H2O <=> AMP + Nicotinate D-ribonucleotide (R03004, EC 3.6.1.22, 3.6.1.9). Catalysed by NAD+ diphosphatase: nudC (NCTC12129_04651); nucleoside triphosphate diphosphatase: mazG (NCTC12129_03971).
  Nicotinamide => Nicotinate. Nicotinamide + H2O <=> Nicotinate + Ammonia (R01268, EC 3.5.1.19). Catalysed by nicotinamidase/pyrazinamidase: ydjB (NCTC12129_02255).
  NAD+ => Nicotinamide D-ribonucleotide. NAD+ + H2O <=> AMP + Nicotinamide D-ribonucleotide (R00103, EC 3.6.1.22, 3.6.1.9). Catalysed by NAD+ diphosphatase: nudC; nucleoside triphosphate diphosphatase: mazG.
  Nicotinamide D-ribonucleotide <=> NAD+. ATP + Nicotinamide D-ribonucleotide <=> Diphosphate + NAD+ (R00137, EC 2.7.7.1, 2.7.7.18). Catalysed by nicotinate-nucleotide adenylyltransferase: nadD_1; HTH-type transcriptional regulator, transcriptional repressor of NAD biosynthesis genes: nadR_2, nadR_3.
  NAD+ => NADP+. ATP + NAD+ <=> ADP + NADP+ (R00104, EC 2.7.1.23). Catalysed by NAD+ kinase: ppnK (NCTC12129_03858).
  NAD+ <=> NADP+. NADPH + NAD+ <=> NADP+ + NADH (R00112, EC 1.6.1.1). Catalysed by NAD(P) transhydrogenase: sthA (NCTC12129_04806).
  NAD+ => Nicotinamide. NAD+ + Histone N6-acetyl-L-lysine + H2O <=> Nicotinamide + Histone-L-lysine + O-Acetyl-ADP-ribose + H+ (R10633, EC 2.3.1.286). Catalysed by NAD-dependent protein deacetylase/lipoamidase: cobB (NCTC12129_02147).
  NAD+ => Nicotinamide. NAD+ + Protein N6-acetyl-L-lysine + H2O <=> Nicotinamide + Protein lysine + O-Acetyl-ADP-ribose + H+ (R10634, EC 2.3.1.286). Catalysed by NAD-dependent protein deacetylase/lipoamidase: cobB.
  NAD+ <=> NADP+. NADPH + NAD+ + H+ <=> NADP+ + NADH + H+ (R13176, EC 7.1.1.1). Catalysed by proton-translocating NAD(P)+ transhydrogenase subunit alpha: pntA (NCTC12129_02429); proton-translocating NAD(P)+ transhydrogenase subunit beta: pntB (NCTC12129_02430).
  Nicotinamide D-ribonucleotide <=> Nicotinamide. Nicotinamide D-ribonucleotide + Diphosphate <=> Nicotinamide + 5-Phospho-alpha-D-ribose 1-diphosphate (R01271, EC 2.4.2.12). Catalysed by nicotinamide phosphoribosyltransferase: NCTC12129_00425.
  Nicotinamide D-ribonucleotide => Nicotinate D-ribonucleotide. Nicotinamide D-ribonucleotide + H2O <=> Nicotinate D-ribonucleotide + Ammonia (R02322, EC 3.5.1.42). Catalysed by nicotinamide-nucleotide amidase: ygaD (NCTC12129_03938).
  Nicotinamide D-ribonucleotide => Nicotinamide-beta-riboside. Nicotinamide D-ribonucleotide + H2O <=> Nicotinamide-beta-riboside + Orthophosphate (R02323, EC 3.1.3.5). Catalysed by 5'-nucleotidase: nagD_1; 5'/3'-nucleotidase: surE.
  Nicotinamide-beta-riboside <=> Nicotinamide. Nicotinamide-beta-riboside + Orthophosphate <=> Nicotinamide + alpha-D-Ribose 1-phosphate (R02294, EC 2.4.2.1). Catalysed by purine-nucleoside phosphorylase: xapA; purine-nucleoside phosphorylase: deoD.
  Nicotinamide-beta-riboside => Nicotinamide D-ribonucleotide. ATP + Nicotinamide-beta-riboside <=> ADP + Nicotinamide D-ribonucleotide (R02324, EC 2.7.1.22). Catalysed by HTH-type transcriptional regulator, transcriptional repressor of NAD biosynthesis genes: nadR_2, nadR_3.

Name of this pathway: Nicotinate and nicotinamide metabolism - Atlantibacter hermannii
KEGG pathway ahn00760
Class: Metabolism > Metabolism of cofactors and vitamins

## Modules complete in this genome
  NAD biosynthesis, aspartate => quinolinate => NAD (M00115)
